# Protein modification > glycosylation > N-linked glycosylation > oligosaccharyl transferase (OST) complex > component OST2

Organism: Musa acuminata
Source: MapMan bin assignment (PLAZA 5.0)

Genes assigned to this bin (2):
- Ma07_g17020
- Ma11_g07550

Identifier: 18.1.1.5.2
Parent bin: Protein modification > glycosylation > N-linked glycosylation > oligosaccharyl transferase (OST) complex
